L-histidine biosynthesis in Penicillium nalgiovense

Class: Amino-acid biosynthesis. Proteins placed by automatic annotation (unreviewed entries).

Sub-pathway: L-histidine from 5-phospho-alpha-D-ribose 1-diphosphate
Step 1 of 9: ATP phosphoribosyltransferase (EC 2.4.2.17). Genes: PENNAL_c0023G06471 (A0A1V6YEL8)
  1-(5-phospho-beta-D-ribosyl)-ATP + diphosphate = 5-phospho-alpha-D-ribose 1-diphosphate + ATP [RHEA:18473]
Step 3 of 9: phosphoribosyl-AMP cyclohydrolase (EC 3.5.4.19); phosphoribosyl-ATP diphosphatase (EC 3.6.1.31); histidinol dehydrogenase (EC 1.1.1.23). Genes: PENNAL_c0013G04591 (A0A1V6YQV0)
  1-(5-phospho-beta-D-ribosyl)-5'-AMP + H2O = 1-(5-phospho-beta-D-ribosyl)-5-[(5-phospho-beta-D-ribosylamino)methylideneamino]imidazole-4-carboxamide [RHEA:20049]
  1-(5-phospho-beta-D-ribosyl)-ATP + H2O = 1-(5-phospho-beta-D-ribosyl)-5'-AMP + diphosphate + H(+) [RHEA:22828]
  L-histidinol + 2 NAD(+) + H2O = L-histidine + 2 NADH + 3 H(+) [RHEA:20641]
Step 4 of 9: 1-(5-phosphoribosyl)-5-[(5-phosphoribosylamino)methylideneamino]imidazole-4-carboxamide isomerase (EC 5.3.1.16). Genes: PENNAL_c0019G06529 (A0A1V6YJG9)
  1-(5-phospho-beta-D-ribosyl)-5-[(5-phospho-beta-D-ribosylamino)methylideneamino]imidazole-4-carboxamide = 5-[(5-phospho-1-deoxy-D-ribulos-1-ylimino)methylamino]-1-(5-phospho-beta-D-ribosyl)imidazole-4-carboxamide [RHEA:15469]
Step 5 of 9: imidazole glycerol-phosphate synthase (EC 4.3.2.10); glutaminase (EC 3.5.1.2). Genes: PENNAL_c0045G00533 (A0A1V6XZW9)
  5-[(5-phospho-1-deoxy-D-ribulos-1-ylimino)methylamino]-1-(5-phospho-beta-D-ribosyl)imidazole-4-carboxamide + L-glutamine = D-erythro-1-(imidazol-4-yl)glycerol 3-phosphate + 5-amino-1-(5-phospho-beta-D-ribosyl)imidazole-4-carboxamide + L-glutamate + H(+) [RHEA:24793]
  L-glutamine + H2O = L-glutamate + NH4(+) [RHEA:15889]
Step 6 of 9: imidazoleglycerol-phosphate dehydratase (EC 4.2.1.19). Genes: PENNAL_c0006G04107 (A0A1V6Z0W5)
  D-erythro-1-(imidazol-4-yl)glycerol 3-phosphate = 3-(imidazol-4-yl)-2-oxopropyl phosphate + H2O [RHEA:11040]
Step 8 of 9: histidinol-phosphatase (EC 3.1.3.15). Genes: PENNAL_c0044G09356 (A0A1V6Y018)
  L-histidinol phosphate + H2O = L-histidinol + phosphate [RHEA:14465]
